MapMan bin: RNA processing > pre-mRNA splicing > U6-associated LSm accessory ribonucleoprotein complex > component LSm8
Species: Sequoiadendron giganteum
Database: MapMan bin assignment (PLAZA 5.0)
Identifier: 16.2.3.8
Parent bin: RNA processing > pre-mRNA splicing > U6-associated LSm accessory ribonucleoprotein complex

Genes assigned to this bin (2):
- SEGI_39652
- SEGI_23864
